# Photosynthesis > photophosphorylation > cytochrome b6/f complex > assembly > CCS cytochrome f/c6 maturation system (system II) > assembly factor (Ccs1/CcsB)

Organism: Zostera marina
Source: MapMan bin assignment (PLAZA 5.0)

Genes assigned to this bin (1):
- Zosma01g26830

Identifier: 1.1.2.9.2.2
Parent bin: Photosynthesis > photophosphorylation > cytochrome b6/f complex > assembly > CCS cytochrome f/c6 maturation system (system II)
